Cell wall organisation > Casparian strip formation > regulatory protein (MYB36)
Calamus simplicifolius, MapMan bin assignment (PLAZA 5.0)

Identifier: 21.10.1
Parent bin: Cell wall organisation > Casparian strip formation

Genes assigned to this bin (3):
- CALSI_Maker00001072
- CALSI_Maker00019601
- CALSI_Maker00044603
